Organism: Subdoligranulum variabile DSM 15176
Category: Metabolite Pathway / Metabolic
Propagated by homology from SMP0000785

## Summary
Biotin (vitamin H or vitamin B7) is the essential cofactor of biotin-dependent carboxylases, such as pyruvate carboxylase and acetyl-CoA carboxylase. In E. coli and many organisms, pimelate thioester is derived from malonyl-ACP. The pathway starts with a malonyl-[acp] interacting with S-adenosylmethionine through a biotin synthesis protein BioC resulting in an S-adenosylhomocysteine and a malonyl-[acp] methyl ester. The latter compound is then involved in the synthesis of a 3-ketoglutaryl-[acp] methyl ester through a 3-oxoacyl-[acyl-carrier-protein] synthase. The compound 3-ketoglutaryl-[acp] methyl ester is reduced by a NADPH-mediated 3-oxoacyl-[acyl-carrier-protein] reductase resulting in a 3R-hydroxyglutaryl-[acp] methyl ester. It is then dehydrated through a (3R)-hydroxymyristoyl-[acp] dehydratase producing an enoylglutaryl-[acp] methyl ester. enoylglutaryl-[acp] methyl ester is then reduced through an NADPH mediated enoyl-acp-reductase [NADH] resulting in a glutaryl-[acp] methyl ester. Continuing, glutaryl-[acp] methyl ester interacts with a malonyl-[acp] through a 3-oxoacyl-[acp] synthase 2 resulting in a 3-ketopimeloyl [acp] methyl ester then is further reduced through an NADPH 3-oxoacyl [acp] reductase producing a 3-hydroxypimeloyl-[acp] methyl ester and then dehydrated by (3R)-hydroxymyristoyl-[acp] dehydratase to produce an enoylpimeloyl-[acp] methyl ester. The product is then reduced by an NADPH-dependent enoyl-[acp]reductase resulting in a pimeloyl-[acp] methyl ester. Reacting with water through a carboxylesterase, pimeloyl-[acp] methyl ester is converted into a pimeloyl-[acp] and a methanol. The pimeloyl-acp reacts with L-alanine through an 8-amino-7-oxononanoate synthase resulting in 8-amino-7-oxononanoate which in turn reacts with S-adenosylmethionine through a 7,8-diaminonanoate transaminase resulting in an S-adenosyl-4-methylthio-2-oxobutanoate and 7,8-diaminononanoate. The latter compound is then dephosphorylated through a dethiobiotin synthetase resulting in a dethiobiotin. This compound interacts with a sulfurated[sulfur carrier), a hydrogen ion, and an S-adenosylmethionine through a biotin synthase to produce biotin and releasing L-methionine and a 5-deoxyadenosine. Finally, biotin is then metabolized by a bifunctional protein resulting in pyrophosphate and biotinyl-5-AMP which in turn reacts with the same protein (bifunctional protein birA resulting in a biotin carboxyl carrying protein. This product then enters fatty acid biosynthesis.

## Reactions among these elements
1. 3-Ketopimeloyl-[acp] methyl ester + NADPH + Hydrogen Ion => NADP + 3-Hydroxypimeloyl-[acp] methyl ester ; catalyst: 3-oxoacyl-[acyl-carrier-protein] reductase
2. 3-Ketoglutaryl-[acp] methyl ester  + NADPH + Hydrogen Ion => NADP + a 3R-hydroxyglutaryl-[acp] methyl ester; catalyst: 3-oxoacyl-[acyl-carrier-protein] reductase

## Proteins
Bifunctional ligase/repressor BirA; Methyltransferase domain protein; 3-oxoacyl-[acyl-carrier-protein] synthase 2; 3-oxoacyl-[acyl-carrier-protein] reductase; 3-hydroxyacyl-[acyl-carrier-protein] dehydratase FabZ; Aminotransferase; GTP 3',8-cyclase

## Genes in the diagram
birA, SUBVAR_04513, fabF, fabG, fabZ, SUBVAR_05157, SUBVAR_06819, argD, cbiA, moaA

## Compounds and other labels in the diagram
3-Hydroxypimeloyl-[acp] methyl ester ; 3-Ketoglutaryl-[acp] methyl ester ; 3-Ketopimeloyl-[acp] methyl ester; 5'-Deoxyadenosine; 7,8-Diaminononanoate; 8-amino-7-oxononanoic acid; a 3R-hydroxyglutaryl-[acp] methyl ester; Adenosine diphosphate; Adenosine monophosphate; Adenosine triphosphate; a holo-[acyl-carrier protein]; a malonyl-[acp]; a malonyl-[acp] methyl ester; an enoylpimeloyl-[acp] methyl ester; a pimeloyl-[acp]; a pimeloyl-[acp] methyl ester; Apo-[carboxylase]; a sulfurated [sulfur carrier]; Biotin; Biotin-Carboxyl Carrying Protein; Biotinyl-5'-AMP; Carbon dioxide; Dethiobiotin; diphosphate; Enoylglutaryl-[acp] methyl ester ; Fatty acid; Glutaryl-[acp] methyl ester ; Hydrogen Ion; L-Alanine; L-Methionine; Methanol; NADP; NADPH; Phosphate; Protein; S-Adenosyl-4-methylthio-2-oxobutanoate; S-Adenosylhomocysteine; S-Adenosylmethionine; Water

Pathway: Biotin Metabolism (SMP0643991)